L-arginine biosynthesis in Thioclava indica

Class: Amino-acid biosynthesis. Proteins placed by automatic annotation (unreviewed entries).

Sub-pathway: N(2)-acetyl-L-ornithine from L-glutamate
Step 1 of 4: amino-acid N-acetyltransferase (EC 2.3.1.1); glutamate N-acetyltransferase (EC 2.3.1.35). Genes: argJ (DT23_08335, A0A074J6U8)
  L-glutamate + acetyl-CoA = N-acetyl-L-glutamate + CoA + H(+) [RHEA:24292]
  N(2)-acetyl-L-ornithine + L-glutamate = N-acetyl-L-glutamate + L-ornithine [RHEA:15349]
Step 2 of 4: acetylglutamate kinase (EC 2.7.2.8). Genes: argB (DT23_13970, A0A074JRH7)
  N-acetyl-L-glutamate + ATP = N-acetyl-L-glutamyl 5-phosphate + ADP [RHEA:14629]
Step 3 of 4: N-acetyl-gamma-glutamyl-phosphate reductase (EC 1.2.1.38). Genes: argC (DT23_10485, A0A074K072)
  N-acetyl-L-glutamate 5-semialdehyde + phosphate + NADP(+) = N-acetyl-L-glutamyl 5-phosphate + NADPH + H(+) [RHEA:21588]
Step 4 of 4: acetylornithine transaminase (EC 2.6.1.11). Genes: argD (DT23_04940, A0A074JP62)
  N(2)-acetyl-L-ornithine + 2-oxoglutarate = N-acetyl-L-glutamate 5-semialdehyde + L-glutamate [RHEA:18049]

Sub-pathway: carbamoyl phosphate from bicarbonate
Step 1 of 1: carbamoyl-phosphate synthase (glutamine-hydrolyzing) (EC 6.3.5.5). Genes: carA (DT23_15435, A0A074KED7)
  hydrogencarbonate + L-glutamine + 2 ATP + H2O = carbamoyl phosphate + L-glutamate + 2 ADP + phosphate + 2 H(+) [RHEA:18633]
  L-glutamine + H2O = L-glutamate + NH4(+) [RHEA:15889]
Step 1 of 1: carbamoyl-phosphate synthase (glutamine-hydrolyzing) (EC 6.3.5.5); carbamoyl-phosphate synthase (ammonia) (EC 6.3.4.16). Genes: carB (DT23_14075, A0A074JRJ0)
  hydrogencarbonate + L-glutamine + 2 ATP + H2O = carbamoyl phosphate + L-glutamate + 2 ADP + phosphate + 2 H(+) [RHEA:18633]
  hydrogencarbonate + NH4(+) + 2 ATP = carbamoyl phosphate + 2 ADP + phosphate + 2 H(+) [RHEA:18029]

Sub-pathway: L-arginine from L-ornithine and carbamoyl phosphate
Step 2 of 3: argininosuccinate synthase (EC 6.3.4.5). Genes: argG (DT23_08280, A0A074J9K4)
  L-citrulline + L-aspartate + ATP = 2-(N(omega)-L-arginino)succinate + AMP + diphosphate + H(+) [RHEA:10932]
Step 3 of 3: argininosuccinate lyase (EC 4.3.2.1). Genes: argH (DT23_05185, A0A074JIL6)
  2-(N(omega)-L-arginino)succinate = fumarate + L-arginine [RHEA:24020]
